One subsystem of EMBL GEMs Sciscionella marina DSM 45152, a genome-scale metabolic model of Sciscionella marina DSM 45152: 3 reactions and 6 genes.
The model file names no subsystems; reactions are grouped by the subsystem or pathway that their identifiers have in BiGG, VMH, KEGG or MetaCyc, so a group may be only a fragment of its pathway.

reaction | equation | compartment | EC | gene rule | PMID
Alcohol dehydrogenase  glycerol  NADP | D-Glyceraldehyde + H+ + NADPH -> Glycerol + NADP+ | cytosol | 1.1.1.72 | WP_020499287.1 | -
Dihydroxyacetone kinase | ATP + Dihydroxyacetone -> ADP + Dihydroxyacetone phosphate + H+ | cytosol | 2.7.1.29 | WP_020496278.1 or WP_083934161.1 | -
D-Glyceraldehyde dehydrogenase | D-Glyceraldehyde + H2O + NAD+ -> (R)-Glycerate + 2 H+ + NADH | cytosol | 1.2.1.3 | WP_020494563.1 or WP_020497929.1 or WP_020502477.1 | -

Subsystem: Glycerolipid metabolism